Carbohydrate-active enzymes of one genome, by CAZy family (locus or protein name [GenBank protein]).
Glycoside Hydrolases (GH) in 56 proteins; GlycosylTransferases (GT) in 26 proteins; Polysaccharide Lyases (PL) in 1 proteins; Carbohydrate Esterases (CE) in 4 proteins; Auxiliary Activitys (AA) in 1 proteins; Carbohydrate-Binding Modules (CBM) in 8 proteins

GH1 (11): J7W55_01615 [QTQ87888.1]; J7W55_05510 [QTQ88590.1]; J7W55_03060 [QTQ88150.1]; J7W55_09725 [QTQ86856.1]; J7W55_11140 [QTQ87123.1]; J7W55_02650 [QTQ88084.1]; J7W55_00165 (LacG) [QTQ87617.1]; J7W55_01630 (AscB) [QTQ87891.1]; J7W55_03005 [QTQ88141.1]; J7W55_01390 [QTQ87849.1]; J7W55_14155 (LacG) [QTQ89113.1]
GH2 (2): J7W55_07875 (UidA) [QTQ86511.1]; J7W55_08365 [QTQ86604.1]
GH3 (2): J7W55_07880 [QTQ86512.1]; J7W55_03050 [QTQ88148.1]
GH4 (1): J7W55_09730 [QTQ86857.1]
GH13 (4): J7W55_07210 [QTQ86386.1]; J7W55_13600 [QTQ87549.1]; J7W55_01610 [QTQ87887.1]; J7W55_02005 (TreC) [QTQ87963.1]
GH23 (2): J7W55_13200 [QTQ87481.1]; J7W55_05620 [QTQ88612.1]
GH28 (2): J7W55_12135 [QTQ87304.1]; J7W55_12105 [QTQ87300.1]
GH32 (2): J7W55_14265 [QTQ89132.1]; J7W55_14810 [QTQ89039.1]
GH36 (1): J7W55_08370 [QTQ86605.1]
GH38 (1): J7W55_12240 [QTQ87325.1]
GH43 (1): J7W55_11425 [QTQ87178.1]
GH51 (2): J7W55_11455 [QTQ87183.1]; J7W55_11430 [QTQ88948.1]
GH53+CBM61 (1): J7W55_00180 [QTQ87620.1]
GH65 (2): J7W55_01810 [QTQ87926.1]; J7W55_13565 [QTQ87542.1]
GH73 (6): J7W55_07970 [QTQ86530.1]; J7W55_12980 [QTQ87440.1]; J7W55_13235 [QTQ87485.1]; J7W55_01965 [QTQ87955.1]; J7W55_13955 [QTQ89077.1]; J7W55_06150 [QTQ88713.1]
GH73+CBM50 (1): J7W55_06755 [QTQ88825.1]
GH73+CBM50+CBM50+CBM50+CBM50+CBM50+CBM50 (1): J7W55_12395 [QTQ87353.1]
GH78 (1): J7W55_07085 [QTQ86363.1]
GH85 (1): J7W55_00945 (fragment) [QTQ87766.1]
GH88 (2): J7W55_10570 [QTQ87016.1]; J7W55_10580 [QTQ87018.1]
GH92 (1): J7W55_12255 [QTQ87328.1]
GH105 (2): J7W55_12140 [QTQ87305.1]; J7W55_01000 [QTQ87777.1]
GH125 (1): J7W55_12245 [QTQ87326.1]
GH154 (1): J7W55_10575 [QTQ87017.1]
GH170 (2): J7W55_03160 [QTQ88169.1]; J7W55_06675 [QTQ88810.1]
GH172 (2): J7W55_02900 [QTQ88123.1]; J7W55_03405 [QTQ88217.1]
GT1 (1): J7W55_05320 [QTQ88556.1]
GT2 (6): J7W55_04625 [QTQ88440.1]; J7W55_04635 [QTQ88442.1]; J7W55_02525 [QTQ88059.1]; J7W55_01185 [QTQ87813.1]; J7W55_01715 [QTQ87907.1]; J7W55_04700 [QTQ88455.1]
GT2+GT2 (1): J7W55_04685 [QTQ88452.1]
GT4 (6): J7W55_09585 [QTQ86829.1]; J7W55_09560 [QTQ86824.1]; J7W55_04965 [QTQ88506.1]; J7W55_09580 [QTQ86828.1]; J7W55_04705 [QTQ88456.1]; J7W55_04960 [QTQ88505.1]
GT8 (2): J7W55_07600 [QTQ86461.1]; J7W55_07595 [QTQ86460.1]
GT14 (1): J7W55_04710 [QTQ88457.1]
GT28 (1): J7W55_04140 (MurG) [QTQ88353.1]
GT51 (3): J7W55_12225 [QTQ87322.1]; J7W55_09785 [QTQ86867.1]; J7W55_06805 [QTQ88835.1]
GT119 (4): J7W55_06360 [QTQ88755.1]; J7W55_07450 [QTQ86432.1]; J7W55_02550 [QTQ88064.1]; J7W55_15765 [QTQ89314.1]
GTnc (1): J7W55_04630 [QTQ88441.1]
PL9 (1): J7W55_02450 [QTQ88044.1]
CE4 (1): J7W55_10135 [QTQ86932.1]
CE8 (1): J7W55_12125 (fragment) [QTQ87303.1]
CE9 (1): J7W55_06085 (NagA) [QTQ88700.1]
CE12 (1): J7W55_12200 [QTQ87317.1]
AA10 (1): J7W55_04885 [QTQ88490.1]
CBM34+GH13 (1): J7W55_07355 [QTQ86415.1]
CBM50 (4): J7W55_05725 [QTQ88632.1]; J7W55_02245 [QTQ88006.1]; J7W55_06495 [QTQ88777.1]; J7W55_06035 [QTQ88693.1]

Together, these records describe Enterococcus faecium VB6521.